Organism: Homo sapiens

Components:
1. ANGPTL7 (Angiopoietin-related protein 7, UniProt O43827)
2. DCT (L-dopachrome tautomerase, UniProt P40126)
3. FBLN7 (Fibulin-7, UniProt Q53RD9)
4. TXNDC11 (Thioredoxin domain-containing protein 11, UniProt Q6PKC3)
5. LHFPL1 (LHFPL tetraspan subfamily member 1 protein, UniProt Q86WI0)
6. EDEM2 (ER degradation-enhancing alpha-mannosidase-like protein 2, UniProt Q9BV94)

hu.MAP: huMAP3_06666.1
Evidence: machine learning method evidence used in automatic assertion (ECO:0008004)

Complex: Predicted complex ANGPTL7-DCT-EDEM2-FBLN7 and others
Complex Portal accession: CPX-12979